Organism: Acer truncatum
Source: MapMan bin assignment (PLAZA 5.0)

Scaffold component (1):
Atru.chr5.3501

Component OHP1 (1):
Atru.chr8.2014

Component OHP2 (1):
Atru.chr13.2018

MapMan bin: Photosynthesis > photophosphorylation > photosystem II > assembly > HCF244-OHP assembly factor complex
Identifier: 1.1.1.3.7
Parent bin: Photosynthesis > photophosphorylation > photosystem II > assembly
Child terms with annotated genes: Photosynthesis > photophosphorylation > photosystem II > assembly > HCF244-OHP assembly factor complex > scaffold component HCF244 (1); Photosynthesis > photophosphorylation > photosystem II > assembly > HCF244-OHP assembly factor complex > component OHP1 (1); Photosynthesis > photophosphorylation > photosystem II > assembly > HCF244-OHP assembly factor complex > component OHP2 (1)
